One subsystem of AGORA2 Escherichia coli ERR2221214, a genome-scale metabolic model of Escherichia coli ERR2221214, version 2.01: 12 reactions and 10 genes.

- cytosine + H2O + H+ -> Ammonium + uracil in the cytosol. Cytosine Deaminase (EC 3.5.4.1), encoded by ERR2221214.contigs.RAST.CDS.2512.
- phosphate + Uridine <-> alpha-D-Ribose 1-phosphate + uracil in the cytosol. Pyrimidine-Nucleoside Phosphorylase (Uracil) (EC 2.4.2.2, 2.4.2.3), encoded by ERR2221214.contigs.RAST.CDS.530.
- dUTP + H2O -> dUMP + H+ + Diphosphate in the cytosol. DUTP Diphosphatase (EC 3.6.1.-, 3.6.1.23, 3.6.1.9), encoded by ERR2221214.contigs.RAST.CDS.1721.
- dUMP + H2O -> Deoxyuridine + phosphate in the cytosol. 5-Nucleotidase (dUMP) (EC 3.1.3.5, 3.1.3.89), encoded by (ERR2221214.contigs.RAST.CDS.2381 or ERR2221214.contigs.RAST.CDS.1545 or ERR2221214.contigs.RAST.CDS.1548 or ERR2221214.contigs.RAST.CDS.1547) or ERR2221214.contigs.RAST.CDS.3445.
- 5-Methylcytosine + H2O + H+ -> Ammonium + Thymine in the cytosol. 5-Methylcytosine aminohydrolase (EC 3.5.4.1), encoded by ERR2221214.contigs.RAST.CDS.2512.
- phosphate + Thymidine <-> 2-Deoxy-D-ribose 1-phosphate + Thymine in the cytosol. Thymidine Phosphorylase (EC 2.4.2.2, 2.4.2.4), encoded by ERR2221214.contigs.RAST.CDS.2120.
- H2O + UMP -> phosphate + Uridine in the cytosol. 5-Nucleotidase (UMP) (EC 3.1.3.5), encoded by ERR2221214.contigs.RAST.CDS.1545 or ERR2221214.contigs.RAST.CDS.1548 or ERR2221214.contigs.RAST.CDS.1547 or ERR2221214.contigs.RAST.CDS.2381.
- dCMP + H2O -> Deoxycytidine + phosphate in the cytosol. 5-Nucleotidase (dCMP) (EC 3.1.3.5, 3.1.3.89), encoded by ERR2221214.contigs.RAST.CDS.2381 or ERR2221214.contigs.RAST.CDS.1547 or ERR2221214.contigs.RAST.CDS.1545 or ERR2221214.contigs.RAST.CDS.1548.
- Deoxycytidine + H2O + H+ -> Deoxyuridine + Ammonium in the cytosol. Deoxycytidine Deaminase (EC 3.5.4.5), encoded by ERR2221214.contigs.RAST.CDS.4234.
- CMP + H2O -> Cytidine + phosphate in the cytosol. 5-Nucleotidase (CMP) (EC 3.1.3.5, 3.1.3.91), encoded by ERR2221214.contigs.RAST.CDS.2381 or ERR2221214.contigs.RAST.CDS.1545 or ERR2221214.contigs.RAST.CDS.1548 or ERR2221214.contigs.RAST.CDS.1547.
- Cytidine + H2O + H+ -> Ammonium + Uridine in the cytosol. Cytidine Deaminase (EC 3.5.4.5), encoded by ERR2221214.contigs.RAST.CDS.4234.
- dTMP + H2O -> phosphate + Thymidine in the cytosol. 5-Nucleotidase (dTMP) (EC 3.1.3.35, 3.1.3.5, 3.1.3.89), encoded by ERR2221214.contigs.RAST.CDS.1547 or ERR2221214.contigs.RAST.CDS.1545 or ERR2221214.contigs.RAST.CDS.1548 or ERR2221214.contigs.RAST.CDS.2381.

Subsystem: Pyrimidine catabolism